Valine, leucine and isoleucine degradation in actinobacterium LLX17
Subsystem of EMBL GEMs actinobacterium LLX17, a genome-scale metabolic model of actinobacterium LLX17. It holds 3 reactions and 3 genes.
The model file names no subsystems; reactions are grouped by the subsystem or pathway that their identifiers have in BiGG, VMH, KEGG or MetaCyc, so a group may be only a fragment of its pathway.

reaction | equation | compartment | EC | gene rule | PMID
ECOAH9ir: 2 Methylprop 2 enoyl CoA  2 Methylbut 2 enoyl CoA | H2O + Trans-2-Methylbut-2-enoyl-CoA ⇌ (S)-3-Hydroxy-2-methylbutyryl-CoA | cytosol | 4.2.1.17 | WP_023647606.1 or WP_051339104.1 | -
HACD9: 3 hydroxyacyl CoA dehydrogenase  2 Methylacetoacetyl CoA | NAD+ + (S)-3-Hydroxy-2-methylbutyryl-CoA ⇌ H+ + NADH + 2-Methyl-3-acetoacetyl-CoA | cytosol | 1.1.1.35 | - | -
MACCOAT: 2-Methylacetyl-CoA thiolase | CoA + 2-Methyl-3-acetoacetyl-CoA → Acetyl-CoA + Propanoyl-CoA | cytosol | 2.3.1.9 | WP_023645374.1 | -